RHOV GTPase cycle

Organism: Bos taurus
Source: Reactome R-BTA-9013424

Inferred computationally, by protein orthology, from the curated human pathway; names of forms and residue numbers follow that pathway's proteins.

PMID: 20405038, 33195688, 31956375, 33767988, 18351666, 21686277, 26555387, 24388711, 29189096, 17761159, 25354898, 27707839

Parent pathway: RHO GTPase cycle

Steps in order:

Reaction 1: RHOV binds GTP
Inputs: GTP [cytosol] + RHOV:GDP [plasma membrane]
Outputs: GDP [cytosol] + RHOV:GTP [plasma membrane]
Where:
  RHOV:GDP = complex of RHOV, GDP
  RHOV:GTP = complex of RHOV, GTP
PMID: 22339630, 9778532
Followed by: step 2

Reaction 2: RHOV binds effectors at the plasma membrane
Inputs: RHOV effectors [cytosol] + RHOV:GTP [plasma membrane]
Outputs: RHOV:GTP:RHOV effectors [plasma membrane]
Where:
  RHOV effectors = any of PAK1 dimer, PAK2 dimer, PAK6, ARHGAP12, ARHGEF7, CCP110, CDC42, CEP97, CLTC-1, DEPDC1B, DLG5, A0A3Q1MRG6, EPHA2, GIT1, GIT2, IQGAP1 dimer, MAP3K11, G3MXE8, NCK1, NCK2, PAK4, PARD6A, PARD6B, PEAK1, PIK3R1, SH3RF1, SPTAN1, F1MYC9, TPM3, USP9X, A0A3Q1LIE9, WASL, WDR6, ZNF512B
  PAK1 dimer = complex of 2 PAK1
  PAK2 dimer = complex of 2 PAK2
  IQGAP1 dimer = complex of 2 IQGAP1
  RHOV:GTP:RHOV effectors = complex of RHOV effectors, RHOV:GTP
PMID: 22339630, 31871319, 17355222, 14521508, 9778532

Genes (35): A0A3Q1LIE9, A0A3Q1MRG6, ARHGAP12, ARHGEF7, CCP110, CDC42, CEP97, CLTC, DEPDC1B, DLG5, EPHA2, F1MYC9, G3MXE8, GIT1, GIT2, IQGAP1, MAP3K11, NCK1, NCK2, PAK1, PAK2, PAK4, PAK6, PARD6A, PARD6B, PEAK1, PIK3R1, RHOV, SH3RF1, SPTAN1, TPM3, USP9X, WASL, WDR6, ZNF512B